Menaquinone biosynthesis in Pontivivens marinum

Class: Quinol/quinone metabolism. Proteins placed by automatic annotation (unreviewed entries).

Sub-pathway: menaquinol from 1,4-dihydroxy-2-naphthoate
Step 2 of 2: demethylmenaquinone methyltransferase (EC 2.1.1.163); 2-methoxy-6-polyprenyl-1,4-benzoquinol methylase (EC 2.1.1.201). Genes: ubiE (SAMN06273572_105223, A0A2C9CU61)
  a 2-demethylmenaquinol + S-adenosyl-L-methionine = a menaquinol + S-adenosyl-L-homocysteine + H(+) [RHEA:42640]
  a 2-methoxy-6-(all-trans-polyprenyl)benzene-1,4-diol + S-adenosyl-L-methionine = a 5-methoxy-2-methyl-3-(all-trans-polyprenyl)benzene-1,4-diol + S-adenosyl-L-homocysteine + H(+) [RHEA:28286]
